Menaquinone biosynthesis in Streptomyces angustmyceticus

Class: Quinol/quinone metabolism. Proteins placed by automatic annotation (unreviewed entries).

Sub-pathway: menaquinol from 1,4-dihydroxy-2-naphthoate
Step 2 of 2: demethylmenaquinone methyltransferase (EC 2.1.1.163). Genes: menG (San01_54290, A0A5J4LLN8)
  a 2-demethylmenaquinol + S-adenosyl-L-methionine = a menaquinol + S-adenosyl-L-homocysteine + H(+) [RHEA:42640]

Not placed at a step:
Member: futalosine hydrolase (EC 3.2.2.26). Genes: mqnB (San01_39140, A0A5J4LAS6)
  futalosine + H2O = dehypoxanthine futalosine + hypoxanthine [RHEA:25904]
Member: aminodeoxyfutalosine synthase (EC 2.5.1.120). Genes: mqnE_1 (San01_54500, A0A5J4LLP4), mqnE_2 (San01_64720, A0A5J4LN92)
  3-[(1-carboxyvinyl)-oxy]benzoate + S-adenosyl-L-methionine + H2O = 6-amino-6-deoxyfutalosine + hydrogencarbonate + L-methionine + H(+) [RHEA:33075]
Member: cyclic dehypoxanthinyl futalosine synthase (EC 1.21.98.1). Genes: mqnC_1 (San01_54310, A0A5J4LFI5), mqnC_2 (San01_64740, A0A5J4LQX7)
  dehypoxanthine futalosine + S-adenosyl-L-methionine = cyclic dehypoxanthinylfutalosinate + 5'-deoxyadenosine + L-methionine + H(+) [RHEA:33083]
Member: 5,8-dihydroxy-2-naphthoate synthase (EC 4.1.99.29). Genes: mqnD_1 (San01_39150, A0A5J4LLB8), mqnD_2 (San01_64700, A0A5J4LPR0)
  cyclic dehypoxanthinylfutalosinate = 1,4-dihydroxy-6-naphthoate + dihydroxyacetone [RHEA:33087]
Member: chorismate dehydratase (EC 4.2.1.151). Genes: mqnA_1 (San01_54350, A0A5J4LFN4), mqnA_2 (San01_64750, A0A5J4LIF5)
  chorismate = 3-[(1-carboxyvinyl)-oxy]benzoate + H2O [RHEA:40051]
